Fatty acid biosynthesis in [Clostridium] clostridioforme 90A6

Class: Lipid metabolism. Proteins placed by automatic annotation (unreviewed entries).

Member: beta-ketoacyl-[acyl-carrier-protein] synthase III (EC 2.3.1.180); branched-chain beta-ketoacyl-[acyl-carrier-protein] synthase (EC 2.3.1.300). Genes: fabH (HMPREF1083_04877, R0CDE2)
  malonyl-[ACP] + acetyl-CoA + H(+) = 3-oxobutanoyl-[ACP] + CO2 + CoA [RHEA:12080]
  2-methylpropanoyl-CoA + malonyl-[ACP] + H(+) = 4-methyl-3-oxopentanoyl-[ACP] + CO2 + CoA [RHEA:42268]
  3-methylbutanoyl-CoA + malonyl-[ACP] + H(+) = 5-methyl-3-oxohexanoyl-[ACP] + CO2 + CoA [RHEA:42272]
  (2S)-2-methylbutanoyl-CoA + malonyl-[ACP] + H(+) = (4S)-4-methyl-3-oxohexanoyl-[ACP] + CO2 + CoA [RHEA:42276]
Member: 3-oxoacyl-[acyl-carrier-protein] reductase (EC 1.1.1.100). Genes: HMPREF1083_04873 (R0CNJ3)
  a (3R)-hydroxyacyl-[ACP] + NADP(+) = a 3-oxoacyl-[ACP] + NADPH + H(+) [RHEA:17397]
Member: beta-ketoacyl-[acyl-carrier-protein] synthase I (EC 2.3.1.41); beta-ketoacyl-[acyl-carrier-protein] synthase II (EC 2.3.1.179). Genes: HMPREF1083_04872 (R0CDD9)
  a fatty acyl-[ACP] + malonyl-[ACP] + H(+) = a 3-oxoacyl-[ACP] + holo-[ACP] + CO2 [RHEA:22836]
  (9Z)-hexadecenoyl-[ACP] + malonyl-[ACP] + H(+) = 3-oxo-(11Z)-octadecenoyl-[ACP] + holo-[ACP] + CO2 [RHEA:55040]
Other members. Genes: acpP (HMPREF1083_01828, R0BNH4), HMPREF1083_04871 (R0CQ95), acpP (HMPREF1083_04876, R0CQA0), acpP (HMPREF1083_00090, R0DJW7)
